Glycolysis in Paenibacillus popilliae ATCC 14706

Class: Carbohydrate degradation. Proteins placed by automatic annotation (unreviewed entries).

Sub-pathway: D-glyceraldehyde 3-phosphate and glycerone phosphate from D-glucose
Step 2 of 4: glucose-6-phosphate isomerase (EC 5.3.1.9). Genes: pgi (PPOP_2769, M9LBU1)
  alpha-D-glucose 6-phosphate = beta-D-fructose 6-phosphate [RHEA:11816]
Step 3 of 4: 6-phosphofructokinase (EC 2.7.1.11). Genes: pfkA (PPOP_3351, M9LRF3)
  beta-D-fructose 6-phosphate + ATP = beta-D-fructose 1,6-bisphosphate + ADP + H(+) [RHEA:16109]
Step 4 of 4: fructose-bisphosphate aldolase (EC 4.1.2.13). Genes: fda (PPOP_2925, M9LC19)
  beta-D-fructose 1,6-bisphosphate = D-glyceraldehyde 3-phosphate + dihydroxyacetone phosphate [RHEA:14729]

Sub-pathway: D-glyceraldehyde 3-phosphate from glycerone phosphate
Step 1 of 1: triose-phosphate isomerase (EC 5.3.1.1). Genes: tpiA (PPOP_0567, M9L820)
  D-glyceraldehyde 3-phosphate = dihydroxyacetone phosphate [RHEA:18585]

Sub-pathway: pyruvate from D-glyceraldehyde 3-phosphate
Step 2 of 5: phosphoglycerate kinase (EC 2.7.2.3). Genes: pgk (PPOP_0566, M9LM91)
  (2R)-3-phosphoglycerate + ATP = (2R)-3-phospho-glyceroyl phosphate + ADP [RHEA:14801]
Step 3 of 5: phosphoglycerate mutase (2,3-diphosphoglycerate-dependent) (EC 5.4.2.11); phosphoglycerate mutase (2,3-diphosphoglycerate-independent) (EC 5.4.2.12). Genes: gpmI (PPOP_0568, M9M277)
  (2R)-2-phosphoglycerate = (2R)-3-phosphoglycerate [RHEA:15901]
Step 4 of 5: phosphopyruvate hydratase (EC 4.2.1.11). Genes: eno (PPOP_0569, M9LYL9)
  (2R)-2-phosphoglycerate = phosphoenolpyruvate + H2O [RHEA:10164]
Step 5 of 5: pyruvate kinase (EC 2.7.1.40). Genes: PPOP_0225 (M9LLA7)
  pyruvate + ATP = phosphoenolpyruvate + ADP + H(+) [RHEA:18157]
